Coenzyme metabolism > coenzyme A biosynthesis > phosphopantetheine adenylyl transferase
Vaccinium macrocarpon, MapMan bin assignment (PLAZA 5.0)

Identifier: 7.4.5
Parent bin: Coenzyme metabolism > coenzyme A biosynthesis

Genes assigned to this bin (1):
- vmacro17822
